# Staphylococcus aureus GHA6

Carbohydrate-active enzymes of this genome, by CAZy family (locus or protein name [GenBank protein]).
Taxonomy ID: 1280
Lineage: cellular organisms; Bacteria; Bacillati; Bacillota; Bacilli; Caryophanales; Staphylococcaceae; Staphylococcus
Glycoside Hydrolases (GH) in 13 proteins; GlycosylTransferases (GT) in 22 proteins; Polysaccharide Lyases (PL) in 1 proteins; Carbohydrate Esterases (CE) in 2 proteins; Carbohydrate-Binding Modules (CBM) in 4 proteins

GH1 (2): F2X80_00970 [QER17360.1]; F2X80_10950 (LacG) [QER19139.1]
GH13 (2): F2X80_01905 (TreC) [QER17527.1]; F2X80_07555 [QER18562.1]
GH32 (1): F2X80_10120 [QER18997.1]
GH73 (4): F2X80_11540 [QER19723.1]; F2X80_13300 [QER19563.1]; F2X80_08890 [QER18814.1]; F2X80_04860 [QER18062.1]
GH170 (1): F2X80_00610 [QER19634.1]
GHnc (3): F2X80_10435 (SceD) [QER19049.1]; F2X80_12885 (IsaA) [QER19487.1]; F2X80_03130 [QER17741.1]
GT2 (4): F2X80_13420 (PgaC) [QER19584.1]; F2X80_03520 [QER17816.1]; F2X80_02865 [QER17690.1]; F2X80_00930 [QER17353.1]
GT4 (9): F2X80_00470 [QER17273.1]; F2X80_02480 [QER17618.1]; F2X80_04760 (fragment) [QER18045.1]; F2X80_00455 [QER17270.1]; F2X80_13320 (GtfA) [QER19567.1]; F2X80_11000 [QER19147.1]; F2X80_06975 (BshA) [QER18452.1]; F2X80_02475 [QER17617.1]; F2X80_00325 [QER17244.1]
GT8 (1): F2X80_13315 (GtfB) [QER19566.1]
GT26 (1): F2X80_02845 [QER17686.1]
GT28 (2): F2X80_04650 [QER18028.1]; F2X80_06775 [QER18415.1]
GT51 (3): F2X80_08655 [QER18769.1]; F2X80_06935 [QER18444.1]; F2X80_09635 [QER18909.1]
GT119 (2): F2X80_05175 [QER18121.1]; F2X80_10370 [QER19038.1]
PL8 (1): F2X80_09080 [QER18844.1]
CE4 (1): F2X80_13430 (IcaB) [QER19586.1]
CE9 (1): F2X80_03505 (NagA) [QER17813.1]
CBM50 (2): F2X80_03805 [QER17866.1]; F2X80_07095 (EbpS) [QER18474.1]
CBM50+CBM50 (1): F2X80_03320 [QER17777.1]
CBM50+CBM50+CBM50 (1): F2X80_01850 (AaA) [QER17517.1]